A KEGG organism pathway
Organism: Spiractinospora alimapuensis (Prokaryotes > Bacteria > Actinomycetota > Spiractinospora)
Derived from the reference map by orthology, which does not show that the pathway is active here.

Reaction sequence 1
(1) D-Galactose <=> alpha-D-Galactose (R10619, EC 5.1.3.3). Catalysed by aldose 1-epimerase: J4H86_05120.
(2) alpha-D-Galactose => alpha-D-Galactose 1-phosphate. ATP + alpha-D-Galactose <=> ADP + alpha-D-Galactose 1-phosphate (R01092, EC 2.7.1.6). Catalysed by galactokinase: galK (J4H86_13410).
(3) alpha-D-Galactose 1-phosphate + UDP-glucose <=> UDP-alpha-D-galactose + D-Glucose 1-phosphate. UDP-glucose + alpha-D-Galactose 1-phosphate <=> D-Glucose 1-phosphate + UDP-alpha-D-galactose (R00955, EC 2.7.7.12). Catalysed by UDPglucose--hexose-1-phosphate uridylyltransferase: galT (J4H86_13420).
(4) UDP-alpha-D-galactose <=> UDP-glucose. UDP-glucose <=> UDP-alpha-D-galactose (R00291, EC 5.1.3.2). Catalysed by UDP-glucose 4-epimerase: galE (J4H86_13415), J4H86_17175, galE (J4H86_19975).

Further reactions
- D-Tagatose 6-phosphate <=> D-Tagatose 1,6-bisphosphate. D-Tagatose 6-phosphate + ATP <=> D-Tagatose 1,6-bisphosphate + ADP (R03236, EC 2.7.1.11). Catalysed by ATP-dependent phosphofructokinase / diphosphate-dependent phosphofructokinase: J4H86_05435.
- D-Galactose <=> D-Tagatose (R13545, EC 5.3.1.4). Catalysed by L-arabinose isomerase: J4H86_07550.
- alpha-D-Glucose <=> alpha-D-Glucose 6-phosphate. ATP + alpha-D-Glucose <=> ADP + alpha-D-Glucose 6-phosphate (R01786, EC 2.7.1.2). Catalysed by glucokinase: J4H86_05450, J4H86_17485.
- Sucrose => D-Glucose + D-Fructose. Sucrose + H2O <=> D-Fructose + D-Glucose (R00801, EC 3.2.1.20). Catalysed by alpha-glucosidase: J4H86_03425, J4H86_16410.
- D-Glucose 1-phosphate <=> UDP-glucose. UTP + D-Glucose 1-phosphate <=> Diphosphate + UDP-glucose (R00289, EC 2.7.7.9). Catalysed by UTP--glucose-1-phosphate uridylyltransferase: galU (J4H86_21355).

This pathway is Galactose metabolism - Spiractinospora alimapuensis.
KEGG pathway saiu00052
Class: Metabolism > Carbohydrate metabolism

Modules complete in this genome
- Galactose degradation, Leloir pathway, galactose => alpha-D-glucose-1P (M00632)
- UDP-Gal biosynthesis, Gal => UDP-Gal (M00554)
